M569_07755 targets
Genlisea aurea, PlantRegMap

Method: promoter scan with the factor's binding motif, no further support

Genes with the motif in their promoter (271):
M569_05152, M569_01677, M569_13715, M569_08171, M569_17257, M569_02479, M569_00292, M569_10925, M569_01253, M569_11456, M569_16648, M569_05700, M569_15368, M569_08839, M569_05694, M569_06874, M569_11771, M569_14137, M569_15261, M569_16620, M569_00183, M569_00043, M569_17419, M569_04133, M569_03783,
M569_14912, M569_01754, M569_04873, M569_03675, M569_10697, M569_10907, M569_05507, M569_12489, M569_12785, M569_16043, M569_06054, M569_08437, M569_08227, M569_08695, M569_16882, M569_12032, M569_17142, M569_16203, M569_03704, M569_01939, M569_16698, M569_02176, M569_13502, M569_05941, M569_13654,
M569_02714, M569_16772, M569_01723, M569_12630, M569_02870, M569_04933, M569_14078, M569_11033, M569_09001, M569_02139, M569_01375, M569_14011, M569_07711, M569_16771, M569_05014, M569_10515, M569_13517, M569_17144, M569_09459, M569_01623, M569_11460, M569_04884, M569_08118, M569_01601, M569_03268,
M569_02618, M569_12648, M569_02506, M569_06945, M569_09404, M569_12553, M569_10849, M569_12708, M569_12647, M569_12628, M569_09557, M569_02185, M569_01570, M569_05315, M569_12813, M569_05677, M569_00813, M569_16613, M569_01321, M569_02379, M569_02132, M569_03325, M569_09360, M569_17256, M569_09538,
M569_16480, M569_12111, M569_11089, M569_16276, M569_00369, M569_01680, M569_01121, M569_13062, M569_14020, M569_12875, M569_12110, M569_03906, M569_12575, M569_15853, M569_12114, M569_07851, M569_05613, M569_13803, M569_10698, M569_16191, M569_14310, M569_00422, M569_03459, M569_03891, M569_05235,
M569_00887, M569_05924, M569_12040, M569_06952, M569_09673, M569_10944, M569_04016, M569_07819, M569_11836, M569_13229, M569_10199, M569_10811, M569_02136, M569_04874, M569_03706, M569_02222, M569_06496, M569_14606, M569_08451, M569_14804, M569_01679, M569_14416, M569_01523, M569_06024, M569_08586,
M569_12511, M569_09537, M569_07083, M569_12075, M569_14997, M569_14882, M569_17603, M569_04368, M569_09922, M569_14418, M569_00843, M569_12175, M569_01853, M569_10495, M569_10942, M569_11565, M569_06998, M569_12549, M569_16845, M569_13655, M569_00753, M569_16106, M569_05812, M569_10989, M569_16746,
M569_07447, M569_01721, M569_16155, M569_01932, M569_13138, M569_04591, M569_00424, M569_13920, M569_12266, M569_08410, M569_06668, M569_05120, M569_05762, M569_14678, M569_12397, M569_05137, M569_13165, M569_00299, M569_01934, M569_08667, M569_05384, M569_01052, M569_06955, M569_04573, M569_11989,
M569_02316, M569_11617, M569_00267, M569_01217, M569_01278, M569_00837, M569_05237, M569_12042, M569_15651, M569_09024, M569_11339, M569_14845, M569_09614, M569_07391, M569_02619, M569_09632, M569_09638, M569_09358, M569_01899, M569_16963, M569_01549, M569_06264, M569_00888, M569_02314, M569_00198,
M569_00268, M569_17022, M569_00396, M569_11487, M569_05087, M569_11962, M569_11431, M569_09923, M569_01517, M569_09139, M569_10890, M569_03460, M569_14050, M569_09739, M569_15285, M569_00838, M569_05084, M569_07579, M569_05138, M569_00938, M569_04588, M569_12745, M569_00182, M569_13475, M569_02442,
M569_15963, M569_04376, M569_02904, M569_12222, M569_08030, M569_03535, M569_08035, M569_10496, M569_04637, M569_03622, M569_01117, M569_02617, M569_07281, M569_05997, M569_03912, M569_03641, M569_06759, M569_16095, M569_08568, M569_07156, M569_15305
